L-valine biosynthesis in Helicocarpus griseus UAMH5409

Class: Amino-acid biosynthesis. Proteins placed by automatic annotation (unreviewed entries).

Sub-pathway: L-valine from pyruvate
Step 1 of 4: acetolactate synthase (EC 2.2.1.6). Genes: AJ79_00942 (A0A2B7Y9R5)
  2 pyruvate + H(+) = (2S)-2-acetolactate + CO2 [RHEA:25249]
Step 2 of 4: ketol-acid reductoisomerase (NADP(+)) (EC 1.1.1.86); ketol-acid reductoisomerase [NAD(P)(+)] (EC 1.1.1.383). Genes: AJ79_05883 (A0A2B7XAW0)
  (2R)-2,3-dihydroxy-3-methylbutanoate + NADP(+) = (2S)-2-acetolactate + NADPH + H(+) [RHEA:22068]
  (2R,3R)-2,3-dihydroxy-3-methylpentanoate + NADP(+) = (S)-2-ethyl-2-hydroxy-3-oxobutanoate + NADPH + H(+) [RHEA:13493]
Step 3 of 4: dihydroxy-acid dehydratase (EC 4.2.1.9). Genes: AJ79_02567 (A0A2B7Y2W9), AJ79_00848 (A0A2B7YA25)
  (2R)-2,3-dihydroxy-3-methylbutanoate = 3-methyl-2-oxobutanoate + H2O [RHEA:24809]
  (2R,3R)-2,3-dihydroxy-3-methylpentanoate = (S)-3-methyl-2-oxopentanoate + H2O [RHEA:27694]

Not placed at a step:
Other members. Genes: AJ79_07262 (A0A2B7X401)
